Organism: Rhizophagus irregularis DAOM 181602=DAOM 197198. Proteins placed by automatic annotation (unreviewed entries).

Other members. Genes: GLOIN_2v1523210 (U9UCJ5)

Pathway: iron-sulfur cluster biosynthesis (cofactor biosynthesis) in Rhizophagus irregularis DAOM 181602=DAOM 197198.
